Biotin metabolism in Klebsiella pneumoniae ERR2221372
Subsystem of AGORA2 Klebsiella pneumoniae ERR2221372, a genome-scale metabolic model of Klebsiella pneumoniae ERR2221372, version 2.01. It holds 7 reactions and 10 genes.
Reactions are grouped by the subsystem they have in other AGORA2 strains.

reaction | equation | compartment | EC | gene rule | PMID
8-amino-7-oxononanoate synthase | L-alanine + H+ + Pimeloyl-CoA <=> 8-Amino-7-oxononanoate + CO2 + CoA | cytoplasm | 2.3.1.47 | ERR2221372.contigs.RAST.CDS.814 | -
adenosylmethionine-8-amino-7-oxononanoate transaminase | 8-Amino-7-oxononanoate + S-Adenosyl-L-methionine <=> S-Adenosyl-4-methylthio-2-oxobutanoate + 7,8-Diaminononanoate | cytoplasm | 2.6.1.62 | ERR2221372.contigs.RAST.CDS.816 | -
dethiobiotin synthase | ATP + CO2 + 7,8-Diaminononanoate => ADP + Dethiobiotin + 3 H+ + phosphate | cytoplasm | 6.3.3.3 | ERR2221372.contigs.RAST.CDS.641 or ERR2221372.contigs.RAST.CDS.812 | -
Biotin synthase | S-Adenosyl-L-methionine + Dethiobiotin + Sulfur => Biotin + 5-Deoxyadenosine + H+ + L-methionine | cytoplasm | 2.8.1.6 | ERR2221372.contigs.RAST.CDS.815 | -
Biotin sulfoxide reductase | d-biotin d-sulfoxide + H+ + NADH => Biotin + H2O + NAD+ | cytoplasm | 1.-.-.- | ERR2221372.contigs.RAST.CDS.963 or ERR2221372.contigs.RAST.CDS.3917 | -
Biotin sulfoxide reductase | d-biotin d-sulfoxide + H+ + NADPH => Biotin + H2O + NADP+ | cytoplasm | 1.-.-.- | ERR2221372.contigs.RAST.CDS.963 or ERR2221372.contigs.RAST.CDS.3917 | -
biotin-carboxyl-carrier-protein:carbon-dioxide ligase (ADP-forming) | Holocarboxylase (biotin covalent bound to Lys residue of apoC) + ATP + Bicarbonate => ADP + Carboxybiotin-carboxyl-carrier protein + H+ + phosphate | cytoplasm | - | unknown gene and ERR2221372.contigs.RAST.CDS.1844 and ERR2221372.contigs.RAST.CDS.20 and ERR2221372.contigs.RAST.CDS.1843 | -